Organism: Shewanella maritima. Proteins placed by automatic annotation (unreviewed entries).

Member: preQ1 synthase (EC 1.7.1.13). Genes: queF (EXU30_16235, A0A411PKK0)
  7-aminomethyl-7-carbaguanine + 2 NADP(+) = 7-cyano-7-carbaguanine + 2 NADPH + 3 H(+) [RHEA:13409]
Member: tRNA-guanosine(34) preQ1 transglycosylase (EC 2.4.2.29). Genes: tgt (EXU30_15970, A0A411PKF0)
  7-aminomethyl-7-carbaguanine + guanosine(34) in tRNA = 7-aminomethyl-7-carbaguanosine(34) in tRNA + guanine [RHEA:24104]
Member: S-adenosylmethionine:tRNA ribosyltransferase-isomerase (EC 2.4.99.17). Genes: queA (EXU30_15965, A0A411PKF1)
  7-aminomethyl-7-carbaguanosine(34) in tRNA + S-adenosyl-L-methionine = epoxyqueuosine(34) in tRNA + adenine + L-methionine + 2 H(+) [RHEA:32155]
Member: epoxyqueuosine reductase (EC 1.17.99.6). Genes: queG (EXU30_04615, A0A411PF08)
  epoxyqueuosine(34) in tRNA + AH2 = queuosine(34) in tRNA + A + H2O [RHEA:32159]

Pathway: tRNA-queuosine biosynthesis (trna modification) in Shewanella maritima.
